EMBL GEMs Rhodococcus yunnanensis NBRC 103083: Phosphate and sulfur
Organism: Rhodococcus yunnanensis NBRC 103083
8 reactions and 2 genes.
The model file names no subsystems; reactions are grouped by the subsystem or pathway that their identifiers have in BiGG, VMH, KEGG or MetaCyc, so a group may be only a fragment of its pathway.

1. FMN dependent monooxygenase  ethanesulfonate
   O2 + Ethanesulfonate + Flavin mononucleotide reduced → Acetaldehyde + FMN + H+ + H2O + Sulfite  (cytosol)
   Genes: WP_072803885.1

2. Sulfite reductase  NADPH2, EC 1.8.1.2
   4 H+ + 3 NADPH + Sulfite → 3 H2O + Hydrogen sulfide + 3 NADP+  (cytosol)
   Genes: WP_072806508.1

3. FmnRD dependent monooxygenase  methanesulfonate
   Methanesulfonate + O2 + Flavin mononucleotide reduced → Formaldehyde + FMN + H+ + H2O + Sulfite  (cytosol)
   Genes: WP_072803885.1

4. FMN dependent monooxygenase  butanesulfonate
   O2 + Butanesulfonate + Flavin mononucleotide reduced → Butanal + FMN + H+ + H2O + Sulfite  (cytosol)
   Genes: WP_072803885.1

5. FMN dependent monooxygenase  hexanesulfonate
   O2 + Flavin mononucleotide reduced + Hexanesulfonate → FMN + H+ + H2O + Sulfite + Hexanal  (cytosol)
   Genes: WP_072803885.1

6. FMN dependent monooxygenase  taurine
   O2 + Taurine + Flavin mononucleotide reduced → FMN + H+ + H2O + Sulfite + Aminoacetaldehyde  (cytosol)
   Genes: WP_072803885.1

7. FMN dependent monooxygenase  sulfoacetate
   O2 + Flavin mononucleotide reduced + Sulfoacetate → FMN + Glyoxylate + H+ + H2O + Sulfite  (cytosol)
   Genes: WP_072803885.1

8. FMN dependent monooxygenase  isethionate
   O2 + Flavin mononucleotide reduced + Isethionate → FMN + Glycolaldehyde + H+ + H2O + Sulfite  (cytosol)
   Genes: WP_072803885.1

Genes: WP_072803885.1, WP_072806508.1